Flavonoid biosynthesis in Gossypium aridum

Class: Secondary metabolite biosynthesis. Proteins placed by automatic annotation (unreviewed entries).

Other members. Genes: Goari_000240 (A0A7J8YGP7)
